Pathway: alpha-Linolenic acid metabolism - Tympanuchus pallidicinctus (lesser prairie-chicken)
KEGG pathway tpai00592
Organism: Tympanuchus pallidicinctus (lesser prairie-chicken) (Eukaryotes > Animals > Birds > Galliformes)
Derived from the reference map by orthology, which does not show that the pathway is active here.
Class: Metabolism > Lipid metabolism

[Reactions]
- OPC8-CoA => trans-2-Enoyl-OPC8-CoA. OPC8-CoA + FAD <=> trans-2-Enoyl-OPC8-CoA + FADH2 (R07888, EC 1.3.3.6). Catalysed by acyl-CoA oxidase: ACOX3 (128080470), ACOX1 (128083209).
- 3-Oxo-OPC8-CoA => OPC6-CoA. OPC6-CoA + Acetyl-CoA <=> CoA + 3-Oxo-OPC8-CoA (R07891, EC 2.3.1.16). Catalysed by acetyl-CoA acyltransferase 1: ACAA1 (128087325).
- OPC6-CoA => trans-2-Enoyl-OPC6-CoA. OPC6-CoA + FAD <=> trans-2-Enoyl-OPC6-CoA + FADH2 (R07892, EC 1.3.3.6). Catalysed by acyl-CoA oxidase: ACOX3, ACOX1.
- 3-Oxo-OPC6-CoA => OPC4-CoA. OPC4-CoA + Acetyl-CoA <=> CoA + 3-Oxo-OPC6-CoA (R07895, EC 2.3.1.16). Catalysed by acetyl-CoA acyltransferase 1: ACAA1.
- OPC4-CoA => trans-2-Enoyl-OPC4-CoA. OPC4-CoA + FAD <=> trans-2-Enoyl-OPC4-CoA + FADH2 (R07896, EC 1.3.3.6). Catalysed by acyl-CoA oxidase: ACOX3, ACOX1.
- 3-Oxo-OPC4-CoA => (+)-7-Isojasmonic acid CoA. (+)-7-Isojasmonic acid CoA + Acetyl-CoA <=> CoA + 3-Oxo-OPC4-CoA (R07899, EC 2.3.1.16). Catalysed by acetyl-CoA acyltransferase 1: ACAA1.
- (9Z,12Z,15Z)-Octadecatrienoic acid => Stearidonic acid. (9Z,12Z,15Z)-Octadecatrienoic acid + Reduced acceptor + Oxygen <=> Stearidonic acid + Acceptor + 2 H2O (R07861, EC 1.14.19.-). Catalysed by acyl-CoA 6-desaturase (Delta-6 desaturase): 128085490.
- Phosphatidylcholine => (9Z,12Z,15Z)-Octadecatrienoic acid. Phosphatidylcholine + H2O <=> 1-Acyl-sn-glycero-3-phosphocholine + (9Z,12Z,15Z)-Octadecatrienoic acid (R07859, EC 3.1.1.4). Catalysed by secretory phospholipase A2: PLA2G12B (128077897), PLA2G10 (128078860), PROCA1 (128083735), PLA2G1B (128084083), PLA2G3 (128084167), 128084998, 128085000, 128091794; phospholipase B1, membrane-associated: PLB1 (128090154); cytosolic phospholipase A2: PLA2G4A (128072158), 128085740, 128086480, 128086481, 128086482, PLA2G4B (128087044), PLA2G4F (128087419), 128087420, 128087421, 128087422; calcium-independent phospholipase A2: PLA2G6 (128073413).
